Proximal tubule bicarbonate reclamation - Trichosurus vulpecula (common brushtail)
KEGG pathway tvp04964
Organism: Trichosurus vulpecula (common brushtail) (Eukaryotes > Animals > Mammals > other Metatheria)
The steps and any description are KEGG's general ones. This genome's genes are matched to them by orthology.
Class: Organismal Systems > Excretory system

Genes
  118834373: malate dehydrogenase [K00025; EC 1.1.1.37]
  MDH1 (118843550): malate dehydrogenase, cytoplasmic [K00025; EC 1.1.1.37]
  GLUD1 (118828292): glutamate dehydrogenase (NAD(P)+) [K00261; EC 1.4.1.3]
  GLS (118837370): glutaminase kidney isoform, mitochondrial isoform X1 [K01425; EC 3.5.1.2]
  GLS2 (118850119): glutaminase liver isoform, mitochondrial isoform X1 [K01425; EC 3.5.1.2]
  FXYD2 (118840124): sodium/potassium-transporting ATPase subunit gamma (FXYD domain-containing ion transport regulator 2) [K01538]
  ATP1A3 (118838956): sodium/potassium-transporting ATPase subunit alpha [K01539; EC 7.2.2.13]
  118848815: sodium/potassium-transporting ATPase subunit alpha [K01539; EC 7.2.2.13]
  118849162: sodium/potassium-transporting ATPase subunit alpha [K01539; EC 7.2.2.13]
  ATP1A1 (118858708): sodium/potassium-transporting ATPase subunit alpha [K01539; EC 7.2.2.13]
  ATP1B1 (118845557): sodium/potassium-transporting ATPase subunit beta [K01540]
  ATP1B3 (118848840): sodium/potassium-transporting ATPase subunit beta [K01540]
  ATP1B2 (118855781): sodium/potassium-transporting ATPase subunit beta [K01540]
  PCK2 (118828221): phosphoenolpyruvate carboxykinase (GTP) [K01596; EC 4.1.1.32]
  PCK1 (118841597): phosphoenolpyruvate carboxykinase (GTP) [K01596; EC 4.1.1.32]
  AQP1 (118831999): aquaporin-1 [K09864]
  SLC9A3 (118833489): solute carrier family 9 (sodium/hydrogen exchanger), member 3 [K12040]
  SLC4A4 (118852826): solute carrier family 4 (sodium bicarbonate cotransporter), member 4 [K13575]
  SLC38A3 (118830895): solute carrier family 38 (sodium-coupled neutral amino acid transporter), member 3 [K13576]
  118851067: LOW QUALITY PROTEIN: carbonic anhydrase 2-like [K18245; EC 4.2.1.1]
  CA4 (118847992): carbonic anhydrase 4 [K18246; EC 4.2.1.1]
